DTDP-L-rhamnose biosynthesis in Sulfitobacter undariae

Class: Carbohydrate biosynthesis. Proteins placed by automatic annotation (unreviewed entries).

Member: dTDP-4-dehydrorhamnose 3,5-epimerase (EC 5.1.3.13). Genes: GGR95_003549 (A0A7W6H2J8)
  dTDP-4-dehydro-6-deoxy-alpha-D-glucose = dTDP-4-dehydro-beta-L-rhamnose [RHEA:16969]
Member: dTDP-4-dehydrorhamnose reductase (EC 1.1.1.133). Genes: GGR95_003547 (A0A7W6H1F7)
  dTDP-beta-L-rhamnose + NADP(+) = dTDP-4-dehydro-beta-L-rhamnose + NADPH + H(+) [RHEA:21796]
